Pathway: Cyanoamino acid metabolism - Vibrio owensii
KEGG pathway vow00460
Organism: Vibrio owensii (Prokaryotes > Bacteria > other Gammaproteobacteria > Vibrio)
Derived from the reference map by orthology, which does not show that the pathway is active here.
Class: Metabolism > Metabolism of other amino acids

## Reactions
* L-Asparagine => L-Aspartate. L-Asparagine + H2O <=> L-Aspartate + Ammonia (R00485, EC 3.5.1.1). Catalysed by L-asparaginase: A9237_13335, A9237_24000; L-asparaginase / beta-aspartyl-peptidase: A9237_09805.
* 3-Cyano-L-alanine => gamma-Glutamyl-beta-cyanoalanine. 3-Cyano-L-alanine + L-Glutamate <=> gamma-Glutamyl-beta-cyanoalanine + H2O (R03970, EC 2.3.2.2). Catalysed by gamma-glutamyltranspeptidase / glutathione hydrolase: A9237_06305, A9237_08585.
* 3-Aminopropiononitrile => gamma-Glutamyl-beta-aminopropiononitrile. 3-Aminopropiononitrile + L-Glutamate <=> gamma-Glutamyl-beta-aminopropiononitrile + H2O (R03971, EC 2.3.2.2). Catalysed by gamma-glutamyltranspeptidase / glutathione hydrolase: A9237_06305, A9237_08585.
* Dhurrin => (S)-4-Hydroxymandelonitrile. Dhurrin + H2O <=> (S)-4-Hydroxymandelonitrile + beta-D-Glucose (R10035, EC 3.2.1.21). Catalysed by beta-glucosidase: A9237_21570, A9237_25910; beta-glucosidase: A9237_26610.
* Glycine <=> L-Serine. 5,10-Methylenetetrahydrofolate + Glycine + H2O <=> Tetrahydrofolate + L-Serine (R00945, EC 2.1.2.1). Catalysed by glycine hydroxymethyltransferase: glyA (A9237_04830), glyA (A9237_20590).
* Prunasin => Mandelonitrile. Prunasin + H2O <=> Mandelonitrile + D-Glucose (R02558, EC 3.2.1.21). Catalysed by beta-glucosidase: A9237_21570, A9237_25910; beta-glucosidase: A9237_26610.
* Amygdalin => Prunasin. Prunasin + D-Glucose <=> Amygdalin + H2O (R02985, EC 3.2.1.21). Catalysed by beta-glucosidase: A9237_21570, A9237_25910; beta-glucosidase: A9237_26610.
* Lotaustralin => (2R)-2-Hydroxy-2-methylbutanenitrile. Lotaustralin + H2O <=> (2R)-2-Hydroxy-2-methylbutanenitrile + beta-D-Glucose (R10039, EC 3.2.1.21). Catalysed by beta-glucosidase: A9237_21570, A9237_25910; beta-glucosidase: A9237_26610.
* Linamarin => Acetone cyanohydrin. Linamarin + H2O <=> Acetone cyanohydrin + beta-D-Glucose (R10040, EC 3.2.1.21). Catalysed by beta-glucosidase: A9237_21570, A9237_25910; beta-glucosidase: A9237_26610.
